Organism: [Bacillus] enclensis. Proteins placed by automatic annotation (unreviewed entries).

Sub-pathway: CoA from (R)-pantothenate
Step 1 of 5: pantothenate kinase (EC 2.7.1.33). Genes: coaX (GA0061094_4332, A0A1C4DZ04)
  (R)-pantothenate + ATP = (R)-4'-phosphopantothenate + ADP + H(+) [RHEA:16373]
Step 3 of 5: phosphopantothenoylcysteine decarboxylase (EC 4.1.1.36); phosphopantothenate--cysteine ligase (CTP) (EC 6.3.2.5). Genes: coaBC (GA0061094_2102, A0A0V8HK95)
  N-[(R)-4-phosphopantothenoyl]-L-cysteine + H(+) = (R)-4'-phosphopantetheine + CO2 [RHEA:16793]
  (R)-4'-phosphopantothenate + L-cysteine + CTP = N-[(R)-4-phosphopantothenoyl]-L-cysteine + CMP + diphosphate + H(+) [RHEA:19397]
Step 4 of 5: pantetheine-phosphate adenylyltransferase (EC 2.7.7.3). Genes: coaD (GA0061094_2035, A0A0V8HIN3)
  (R)-4'-phosphopantetheine + ATP + H(+) = 3'-dephospho-CoA + diphosphate [RHEA:19801]
Step 5 of 5: dephospho-CoA kinase (EC 2.7.1.24). Genes: coaE (GA0061094_1427, A0A0V8HP68)
  3'-dephospho-CoA + ATP = ADP + CoA + H(+) [RHEA:18245]

Pathway: coenzyme A biosynthesis (cofactor biosynthesis) in [Bacillus] enclensis.
